A KEGG organism pathway
Organism: Undibacterium sp. KW1 (Prokaryotes > Bacteria > Betaproteobacteria > Undibacterium)
The steps and any description are KEGG's general ones. This genome's genes are matched to them by orthology.

Reaction sequence 1
(1) L-Aspartate => 4-Phospho-L-aspartate. ATP + L-Aspartate <=> ADP + 4-Phospho-L-aspartate (R00480, EC 2.7.2.4). Catalysed by aspartate kinase: ask (UNDKW_3149).
(2) 4-Phospho-L-aspartate => L-Aspartate 4-semialdehyde. L-Aspartate 4-semialdehyde + Orthophosphate + NADP+ <=> 4-Phospho-L-aspartate + NADPH + H+ (R02291, EC 1.2.1.11). Catalysed by aspartate-semialdehyde dehydrogenase: asd (UNDKW_5418), asd (UNDKW_1958).
(3) L-Aspartate 4-semialdehyde => (2S,4S)-4-Hydroxy-2,3,4,5-tetrahydrodipicolinate. L-Aspartate 4-semialdehyde + Pyruvate <=> (2S,4S)-4-Hydroxy-2,3,4,5-tetrahydrodipicolinate + H2O (R10147, EC 4.3.3.7). Catalysed by 4-hydroxy-tetrahydrodipicolinate synthase: dapA (UNDKW_4789), dapA (UNDKW_5633), dapA (UNDKW_2845).
(4) (2S,4S)-4-Hydroxy-2,3,4,5-tetrahydrodipicolinate => 2,3,4,5-Tetrahydrodipicolinate. 2,3,4,5-Tetrahydrodipicolinate + NAD+ + H2O <=> (2S,4S)-4-Hydroxy-2,3,4,5-tetrahydrodipicolinate + NADH + H+ (R04198, EC 1.17.1.8). Catalysed by 4-hydroxy-tetrahydrodipicolinate reductase: dapB (UNDKW_0889). Alternatively: 2,3,4,5-Tetrahydrodipicolinate + NADP+ + H2O <=> (2S,4S)-4-Hydroxy-2,3,4,5-tetrahydrodipicolinate + NADPH + H+ (R04199, EC 1.17.1.8). Catalysed by 4-hydroxy-tetrahydrodipicolinate reductase: dapB.
(5) 2,3,4,5-Tetrahydrodipicolinate => N-Succinyl-2-L-amino-6-oxoheptanedioate. Succinyl-CoA + 2,3,4,5-Tetrahydrodipicolinate + H2O <=> CoA + N-Succinyl-2-L-amino-6-oxoheptanedioate (R04365, EC 2.3.1.117). Catalysed by 2,3,4,5-tetrahydropyridine-2,6-dicarboxylate N-succinyltransferase: dapD (UNDKW_2492).
(6) N-Succinyl-2-L-amino-6-oxoheptanedioate <=> N-Succinyl-LL-2,6-diaminoheptanedioate. N-Succinyl-LL-2,6-diaminoheptanedioate + 2-Oxoglutarate <=> N-Succinyl-2-L-amino-6-oxoheptanedioate + L-Glutamate (R04475, EC 2.6.1.17). Catalysed by acetylornithine/N-succinyldiaminopimelate aminotransferase: argD (UNDKW_1346); N-succinyldiaminopimelate aminotransferase: UNDKW_2493.
(7) N-Succinyl-LL-2,6-diaminoheptanedioate => LL-2,6-Diaminoheptanedioate. N-Succinyl-LL-2,6-diaminoheptanedioate + H2O <=> Succinate + LL-2,6-Diaminoheptanedioate (R02734, EC 3.5.1.18). Catalysed by succinyl-diaminopimelate desuccinylase: dapE (UNDKW_2489).
(8) LL-2,6-Diaminoheptanedioate <=> meso-2,6-Diaminoheptanedioate (R02735, EC 5.1.1.7). Catalysed by diaminopimelate epimerase: dapF (UNDKW_4224), dapF (UNDKW_5194).
(9) meso-2,6-Diaminoheptanedioate => L-Lysine. meso-2,6-Diaminoheptanedioate <=> L-Lysine + CO2 (R00451, EC 4.1.1.20). Catalysed by diaminopimelate decarboxylase: lysA (UNDKW_0359).

Further reactions
- 2-Oxoadipate <=> L-2-Aminoadipate. L-2-Aminoadipate + 2-Oxoglutarate <=> 2-Oxoadipate + L-Glutamate (R01939, EC 2.6.1.39). Catalysed by 2-aminoadipate transaminase: UNDKW_1368.
- meso-2,6-Diaminoheptanedioate => UDP-N-acetylmuramoyl-L-alanyl-gamma-D-glutamyl-meso-2,6-diaminopimelate. ATP + UDP-N-acetylmuramoyl-L-alanyl-D-glutamate + meso-2,6-Diaminoheptanedioate <=> ADP + Orthophosphate + UDP-N-acetylmuramoyl-L-alanyl-gamma-D-glutamyl-meso-2,6-diaminopimelate (R02788, EC 6.3.2.13). Catalysed by UDP-N-acetylmuramoyl-L-alanyl-D-glutamate--2,6-diaminopimelate ligase: murE (UNDKW_0803).
- UDP-N-acetylmuramoyl-L-alanyl-gamma-D-glutamyl-meso-2,6-diaminopimelate => UDP-N-acetylmuramoyl-L-alanyl-D-glutamyl-6-carboxy-L-lysyl-D-alanyl-D-alanine. ATP + UDP-N-acetylmuramoyl-L-alanyl-gamma-D-glutamyl-meso-2,6-diaminopimelate + D-Alanyl-D-alanine <=> ADP + Orthophosphate + UDP-N-acetylmuramoyl-L-alanyl-D-glutamyl-6-carboxy-L-lysyl-D-alanyl-D-alanine (R04617, EC 6.3.2.10). Catalysed by UDP-N-acetylmuramoyl-tripeptide--D-alanyl-D-alanine ligase: murF (UNDKW_0804).
- L-Homoserine <=> L-Aspartate 4-semialdehyde. L-Homoserine + NAD+ <=> L-Aspartate 4-semialdehyde + NADH + H+ (R01773, EC 1.1.1.3). Catalysed by homoserine dehydrogenase: hom (UNDKW_2402).
- L-Homoserine <=> L-Aspartate 4-semialdehyde. L-Homoserine + NADP+ <=> L-Aspartate 4-semialdehyde + NADPH + H+ (R01775, EC 1.1.1.3). Catalysed by homoserine dehydrogenase: hom.

Compounds on the reference map, across all species
Acetyl-CoA; 2-Oxoglutarate; L-Lysine; L-Aspartate; L-Homoserine; 2-Oxoadipate; L-Aspartate 4-semialdehyde; N6-(L-1,3-Dicarboxypropyl)-L-lysine; LL-2,6-Diaminoheptanedioate; meso-2,6-Diaminoheptanedioate; L-2-Aminoadipate; (R)-2-Hydroxybutane-1,2,4-tricarboxylate; 4-Phospho-L-aspartate; L-2-Amino-6-oxoheptanedioate; 2,3,4,5-Tetrahydrodipicolinate; (Z)-But-1-ene-1,2,4-tricarboxylate; L-2-Aminoadipate 6-semialdehyde; N6-Acetyl-LL-2,6-diaminoheptanedioate; N-Succinyl-LL-2,6-diaminoheptanedioate; N-Succinyl-2-L-amino-6-oxoheptanedioate; UDP-N-acetylmuramoyl-L-alanyl-gamma-D-glutamyl-meso-2,6-diaminopimelate; UDP-N-acetylmuramoyl-L-alanyl-D-glutamyl-6-carboxy-L-lysyl-D-alanyl-D-alanine; alpha-Aminoadipoyl-S-acyl enzyme; N-Acetyl-L-2-amino-6-oxopimelate; L-2-Aminoadipate adenylate; Homoisocitrate; L-Pyrrolysine; LysW-gamma-L-alpha-aminoadipate; LysW-gamma-L-alpha-aminoadipyl 6-phosphate; LysW-gamma-L-alpha-aminoadipate 6-semialdehyde; LysW-gamma-L-lysine; (2S,4S)-4-Hydroxy-2,3,4,5-tetrahydrodipicolinate; (2R,3R)-3-Methylornithine; (2R,3R)-3-Methylornithinyl-N6-lysine; (2R,3R)-3-Methylglutamyl-5-semialdehyde-N6-lysine

The pathway described above: Lysine biosynthesis - Undibacterium sp. KW1
KEGG pathway und00300
Class: Metabolism > Amino acid metabolism

Modules complete in this genome
- Lysine biosynthesis, succinyl-DAP pathway, aspartate => lysine (M00016)

Related pathways
- Glycolysis / Gluconeogenesis; Citrate cycle (TCA cycle); Alanine, aspartate and glutamate metabolism; Glycine, serine and threonine metabolism; Lysine degradation; Peptidoglycan biosynthesis; Pyruvate metabolism
